Organism: Rhizophagus irregularis DAOM 181602=DAOM 197198. Proteins placed by automatic annotation (unreviewed entries).

Member: triose-phosphate isomerase (EC 5.3.1.1). Genes: GLOIN_2v1775872 (U9TZU4)
  D-glyceraldehyde 3-phosphate = dihydroxyacetone phosphate [RHEA:18585]
Member: phosphoenolpyruvate carboxykinase (ATP) (EC 4.1.1.49). Genes: GLOIN_2v1585500 (U9T6U8), GLOIN_2v1447797 (U9U877)
  oxaloacetate + ATP = phosphoenolpyruvate + ADP + CO2 [RHEA:18617]
Member: pyruvate carboxylase (EC 6.4.1.1). Genes: GLOIN_2v1872853 (A0A2P4QD14)
  hydrogencarbonate + pyruvate + ATP = oxaloacetate + ADP + phosphate + H(+) [RHEA:20844]

Pathway: gluconeogenesis (carbohydrate biosynthesis) in Rhizophagus irregularis DAOM 181602=DAOM 197198.
